A KEGG organism pathway
Organism: Pseudoalteromonas maricaloris DSM 15914 (Prokaryotes > Bacteria > other Gammaproteobacteria > Pseudoalteromonas)
Derived from the reference map by orthology, which does not show that the pathway is active here.

Reaction sequence 1:
Step 1: alpha-D-Glucose => alpha-D-Glucose 6-phosphate. ATP + alpha-D-Glucose <=> ADP + alpha-D-Glucose 6-phosphate (R01786, EC 2.7.1.2). Catalysed by glucokinase: glk (R5H13_07700); glucokinase: R5H13_18875.
Step 2: alpha-D-Glucose 6-phosphate <=> D-Fructose 6-phosphate (R13199, EC 5.3.1.9). Catalysed by glucose-6-phosphate isomerase: pgi (R5H13_07325).
Step 3: D-Fructose 6-phosphate => D-Fructose 1,6-bisphosphate. ATP + D-Fructose 6-phosphate <=> ADP + D-Fructose 1,6-bisphosphate (R00756, EC 2.7.1.11). Catalysed by 6-phosphofructokinase 1: R5H13_14930.
Step 4: D-Fructose 1,6-bisphosphate <=> Glycerone phosphate + D-Glyceraldehyde 3-phosphate (R01068, EC 4.1.2.13). Catalysed by fructose-bisphosphate aldolase, class II: fba (R5H13_15775).
Step 5: Glycerone phosphate <=> D-Glyceraldehyde 3-phosphate. D-Glyceraldehyde 3-phosphate <=> Glycerone phosphate (R01015, EC 5.3.1.1). Catalysed by triosephosphate isomerase (TIM): tpiA (R5H13_11290).
Step 6: D-Glyceraldehyde 3-phosphate <=> 3-Phospho-D-glyceroyl phosphate. D-Glyceraldehyde 3-phosphate + Orthophosphate + NAD+ <=> 3-Phospho-D-glyceroyl phosphate + NADH + H+ (R01061, EC 1.2.1.12). Catalysed by glyceraldehyde 3-phosphate dehydrogenase (phosphorylating): gap (R5H13_07720), R5H13_07915.
Step 7: 3-Phospho-D-glyceroyl phosphate <=> 3-Phospho-D-glycerate. ATP + 3-Phospho-D-glycerate <=> ADP + 3-Phospho-D-glyceroyl phosphate (R01512, EC 2.7.2.3). Catalysed by phosphoglycerate kinase: R5H13_15780.
Step 8: 3-Phospho-D-glycerate <=> 2-Phospho-D-glycerate. 2-Phospho-D-glycerate <=> 3-Phospho-D-glycerate (R01518, EC 5.4.2.12). Catalysed by 2,3-bisphosphoglycerate-independent phosphoglycerate mutase: gpmM (R5H13_15655).
Step 9: 2-Phospho-D-glycerate <=> Phosphoenolpyruvate. 2-Phospho-D-glycerate <=> Phosphoenolpyruvate + H2O (R00658, EC 4.2.1.11). Catalysed by enolase 1/2/3: eno (R5H13_06070).
Step 10: Phosphoenolpyruvate => Pyruvate. ATP + Pyruvate <=> ADP + Phosphoenolpyruvate (R00200, EC 2.7.1.40). Catalysed by pyruvate kinase: pyk (R5H13_08890).

Reaction sequence 2:
Step 1: Oxaloacetate => Phosphoenolpyruvate. ATP + Oxaloacetate <=> ADP + Phosphoenolpyruvate + CO2 (R00341, EC 4.1.1.49). Catalysed by phosphoenolpyruvate carboxykinase (ATP): R5H13_17585.
Step 2: Phosphoenolpyruvate <=> 2-Phospho-D-glycerate. Reaction R00658 (eno), as in step 9 of reaction sequence 1.
Step 3: 2-Phospho-D-glycerate <=> 3-Phospho-D-glycerate. Reaction R01518 (gpmM), as in step 8 of reaction sequence 1.
Step 4: 3-Phospho-D-glycerate <=> 3-Phospho-D-glyceroyl phosphate. Reaction R01512 (R5H13_15780), as in step 7 of reaction sequence 1.
Step 5: 3-Phospho-D-glyceroyl phosphate <=> D-Glyceraldehyde 3-phosphate. Reaction R01061 (gap, R5H13_07915), as in step 6 of reaction sequence 1.
Step 6: D-Glyceraldehyde 3-phosphate <=> Glycerone phosphate. Reaction R01015 (tpiA), as in step 5 of reaction sequence 1.
Step 7: Glycerone phosphate + D-Glyceraldehyde 3-phosphate <=> D-Fructose 1,6-bisphosphate. Reaction R01068 (fba), as in step 4 of reaction sequence 1.
Step 8: D-Fructose 1,6-bisphosphate => D-Fructose 6-phosphate. D-Fructose 1,6-bisphosphate + H2O <=> D-Fructose 6-phosphate + Orthophosphate (R00762, EC 3.1.3.11). Catalysed by fructose-1,6-bisphosphatase I: R5H13_16545.

Reaction sequence 3:
Step 1: Pyruvate + Thiamin diphosphate => 2-(alpha-Hydroxyethyl)thiamine diphosphate. Pyruvate + Thiamin diphosphate <=> 2-(alpha-Hydroxyethyl)thiamine diphosphate + CO2 (R00014, EC 1.2.4.1). Catalysed by pyruvate dehydrogenase E1 component: aceE (R5H13_03850).
Step 2: 2-(alpha-Hydroxyethyl)thiamine diphosphate + Enzyme N6-(lipoyl)lysine <=> [Dihydrolipoyllysine-residue acetyltransferase] S-acetyldihydrolipoyllysine + Thiamin diphosphate (R03270, EC 1.2.4.1). Catalysed by pyruvate dehydrogenase E1 component: aceE.
Step 3: [Dihydrolipoyllysine-residue acetyltransferase] S-acetyldihydrolipoyllysine <=> Acetyl-CoA + Enzyme N6-(dihydrolipoyl)lysine. Acetyl-CoA + Enzyme N6-(dihydrolipoyl)lysine <=> CoA + [Dihydrolipoyllysine-residue acetyltransferase] S-acetyldihydrolipoyllysine (R02569, EC 2.3.1.12). Catalysed by pyruvate dehydrogenase E2 component (dihydrolipoyllysine-residue acetyltransferase): aceF (R5H13_03855).
  Alternative to steps 1-3: Pyruvate => Acetyl-CoA. Pyruvate + CoA + NAD+ <=> Acetyl-CoA + CO2 + NADH + H+ (R00209, EC 1.2.1.104). Catalysed by pyruvate dehydrogenase E1 component: aceE; dihydrolipoyl dehydrogenase: lpdA (R5H13_03860), R5H13_21980; pyruvate dehydrogenase E2 component (dihydrolipoyllysine-residue acetyltransferase): aceF.
Step 4: Enzyme N6-(dihydrolipoyl)lysine <=> Enzyme N6-(lipoyl)lysine. Enzyme N6-(dihydrolipoyl)lysine + NAD+ <=> Enzyme N6-(lipoyl)lysine + NADH + H+ (R07618, EC 1.8.1.4). Catalysed by dihydrolipoyl dehydrogenase: lpdA, R5H13_21980.

Further reactions:
  beta-D-Glucose => beta-D-Glucose 6-phosphate. ATP + beta-D-Glucose <=> ADP + beta-D-Glucose 6-phosphate (R01600, EC 2.7.1.2). Catalysed by glucokinase: glk; glucokinase: R5H13_18875.
  alpha-D-Glucose 6-phosphate <=> beta-D-Glucose 6-phosphate (R02739, EC 5.1.3.15, 5.3.1.9). Catalysed by glucose-6-phosphate 1-epimerase: R5H13_18420; glucose-6-phosphate isomerase: pgi.
  alpha-D-Glucose 6-phosphate <=> beta-D-Fructose 6-phosphate (R02740, EC 5.3.1.9). Catalysed by glucose-6-phosphate isomerase: pgi.
  Pyruvate <=> Phosphoenolpyruvate. ATP + Pyruvate + H2O <=> AMP + Phosphoenolpyruvate + Orthophosphate (R00199, EC 2.7.9.2). Catalysed by pyruvate, water dikinase: ppsA (R5H13_21440).
  Acetate => Acetyl-CoA. ATP + Acetate + CoA <=> AMP + Diphosphate + Acetyl-CoA (R00235, EC 6.2.1.1). Catalysed by acetyl-CoA synthetase: acs (R5H13_03325).
  Acetaldehyde <=> Acetate. Acetaldehyde + NADP+ + H2O <=> Acetate + NADPH + H+ (R00711, EC 1.2.1.-). Catalysed by aldehyde dehydrogenase: R5H13_11235.
  Ethanol <=> Acetaldehyde. Ethanol + NAD+ <=> Acetaldehyde + NADH + H+ (R00754, EC 1.1.1.1). Catalysed by alcohol dehydrogenase: R5H13_24270; S-(hydroxymethyl)glutathione dehydrogenase / alcohol dehydrogenase: R5H13_10880; alcohol dehydrogenase, propanol-preferring: adhP (R5H13_22820).
  D-Glucose 1-phosphate <=> alpha-D-Glucose 6-phosphate (R00959, EC 5.4.2.2). Catalysed by phosphoglucomutase: pgm (R5H13_09810).
  D-Glucose => alpha-D-Glucose 6-phosphate. Protein N(pi)-phospho-L-histidine + D-Glucose <=> Protein histidine + alpha-D-Glucose 6-phosphate (R02738, EC 2.7.1.199). Catalysed by sugar PTS system EIIA component: R5H13_11130.
  Salicin => Salicin 6-phosphate. Protein N(pi)-phospho-L-histidine + Salicin <=> Protein histidine + Salicin 6-phosphate (R04394, EC 2.7.1.-). Catalysed by sugar PTS system EIIA component: R5H13_11130.
  Arbutin => Arbutin 6-phosphate. Protein N(pi)-phospho-L-histidine + Arbutin <=> Protein histidine + Arbutin 6-phosphate (R05132, EC 2.7.1.-). Catalysed by sugar PTS system EIIA component: R5H13_11130.

The pathway described above: Glycolysis / Gluconeogenesis - Pseudoalteromonas maricaloris DSM 15914
KEGG pathway pmaz00010
Class: Metabolism > Carbohydrate metabolism

Modules complete in this genome:
  Glycolysis, core module involving three-carbon compounds (M00002)
  Gluconeogenesis, oxaloacetate => fructose-6P (M00003)
  Glycolysis (Embden-Meyerhof pathway), glucose => pyruvate (M00001)
  Pyruvate oxidation, pyruvate => acetyl-CoA (M00307)
